Pathway: Carbapenem biosynthesis - Bifidobacterium adolescentis ATCC 15703
KEGG pathway bad00332
Organism: Bifidobacterium adolescentis ATCC 15703 (Prokaryotes > Bacteria > Actinomycetota > Bifidobacterium)
The steps and any description are KEGG's general ones. This genome's genes are matched to them by orthology.
Class: Metabolism > Biosynthesis of other secondary metabolites

[Reactions]
* L-Glutamate => L-Glutamyl 5-phosphate. ATP + L-Glutamate <=> ADP + L-Glutamyl 5-phosphate (R00239, EC 2.7.2.11). Catalysed by glutamate 5-kinase: proB (BAD_0243).
* L-Glutamyl 5-phosphate => L-Glutamate 5-semialdehyde. L-Glutamate 5-semialdehyde + Orthophosphate + NADP+ <=> L-Glutamyl 5-phosphate + NADPH + H+ (R03313, EC 1.2.1.41). Catalysed by glutamate-5-semialdehyde dehydrogenase: proA (BAD_0901).
